Pathway: Ribosome - Chenopodium quinoa (quinoa)
KEGG pathway cqi03010
Organism: Chenopodium quinoa (quinoa) (Eukaryotes > Plants > Eudicots > Goosefoot family)
Projected from a reference pathway through KEGG orthologs, so not all of it need apply to this organism.
Only part of this genome's gene assignments is listed here.
Class: Genetic Information Processing > Translation

## Genes
rrn4.5 (32959034): 4.5S ribosomal RNA [K01984]
rrn4.5 (32959042): chloroplast 4.5S ribosomal RNA [K01984]
110702865: 50S ribosomal protein L1, chloroplastic [K02863]
110705707: 50S ribosomal protein L1, chloroplastic-like [K02863]
110681976: 50S ribosomal protein L10, chloroplastic-like [K02864]
110683693: 50S ribosomal protein L10, chloroplastic [K02864]
110690367: 50S ribosomal protein L10, chloroplastic-like [K02864]
110695142: 50S ribosomal protein L10, chloroplastic-like [K02864]
110706079: 50S ribosomal protein L10, chloroplastic-like [K02864]
110684244: 60S ribosomal protein L10a [K02865]
110684622: 60S ribosomal protein L10a [K02865]
110695749: 60S ribosomal protein L10a [K02865]
110725715: 60S ribosomal protein L10a-1-like [K02865]
110729318: 60S ribosomal protein L10a [K02865]
110698116: 60S ribosomal protein L10-like [K02866]
110699053: 60S ribosomal protein L10-like [K02866]
110721614: 60S ribosomal protein L10 [K02866]
110730545: 60S ribosomal protein L10 [K02866]
110682156: uncharacterized protein LOC110682156 [K02867]
110717900: uncharacterized protein LOC110717900 [K02867]
110722794: 50S ribosomal protein L11, chloroplastic-like [K02867]
110732332: 50S ribosomal protein L11, chloroplastic [K02867]
110699708: 60S ribosomal protein L11-1 [K02868]
110719123: 60S ribosomal protein L11-1 [K02868]
110731906: 60S ribosomal protein L11-like [K02868]
110697674: 60S ribosomal protein L12-1 [K02870]
110701687: 60S ribosomal protein L12-1 [K02870]
110711870: 60S ribosomal protein L12-1 [K02870]
110737273: 60S ribosomal protein L12-1 [K02870]
110683071: uncharacterized protein LOC110683071 [K02871]
110699913: 50S ribosomal protein L13, chloroplastic-like [K02871]
110702773: 50S ribosomal protein L13, chloroplastic-like [K02871]
110737355: uncharacterized protein LOC110737355 [K02871]
110737849: 50S ribosomal protein L13, chloroplastic-like [K02871]
110684168: 60S ribosomal protein L13a-4-like [K02872]
110688522: 60S ribosomal protein L13a-4 [K02872]
110700940: 60S ribosomal protein L13a-4-like [K02872]
110709463: 60S ribosomal protein L13a-3 [K02872]
110692805: 60S ribosomal protein L13-1-like [K02873]
110727064: 60S ribosomal protein L13-1-like [K02873]
110730337: 60S ribosomal protein L13-1-like [K02873]
110732682: 60S ribosomal protein L13-1 [K02873]
110720401: 50S ribosomal protein HLP, mitochondrial-like [K02874]
110728208: 50S ribosomal protein HLP, mitochondrial-like [K02874]
rpl14 (32958979): ribosomal protein L14 [K02874]
110689409: 60S ribosomal protein L14-2-like [K02875]
110717830: 60S ribosomal protein L14-2-like [K02875]
110734045: 60S ribosomal protein L14-2-like [K02875]
110737829: 60S ribosomal protein L14-2-like [K02875]
110691200: 50S ribosomal protein L15, chloroplastic-like [K02876]
110699492: uncharacterized protein LOC110699492 [K02876]
110700071: uncharacterized protein LOC110700071 [K02876]
110719174: 50S ribosomal protein L15, chloroplastic [K02876]
110687401: 60S ribosomal protein L15-2 [K02877]
110731302: 60S ribosomal protein L15-2 [K02877]
110701042: uncharacterized protein LOC110701042 [K02878]
110736372: uncharacterized protein LOC110736372 [K02878]
rpl16 (32958980): ribosomal protein L16 [K02878]
110700665: 50S ribosomal protein L17, chloroplastic [K02879]
110718585: uncharacterized protein LOC110718585 [K02879]
110726375: 50S ribosomal protein L17, chloroplastic-like [K02879]
110739782: uncharacterized protein LOC110739782 [K02879]
110710837: 60S ribosomal protein L17-1-like [K02880]
110712383: 60S ribosomal protein L17-1-like [K02880]
110724294: 60S ribosomal protein L17-2 [K02880]
110739748: 60S ribosomal protein L17-2 [K02880]
110717810: 50S ribosomal protein L18, chloroplastic-like [K02881]
110720457: uncharacterized protein LOC110720457 [K02881]
110721582: uncharacterized protein LOC110721582 [K02881]
110722449: uncharacterized protein LOC110722449 [K02881]
110738628: 50S ribosomal protein L18, chloroplastic [K02881]
110682547: 60S ribosomal protein L18a-like [K02882]
110685854: 60S ribosomal protein L18a [K02882]
110689764: 60S ribosomal protein L18a-2 [K02882]
110728581: 60S ribosomal protein L18a-2 [K02882]
110689822: 60S ribosomal protein L18-3-like [K02883]
110698998: 60S ribosomal protein L18-3-like [K02883]
110708706: 60S ribosomal protein L18-2-like [K02883]
110727920: 60S ribosomal protein L18-3-like [K02883]
110736829: 60S ribosomal protein L18-2 [K02883]
110700266: uncharacterized protein LOC110700266 [K02884]
110714325: 50S ribosomal protein L19, chloroplastic-like [K02884]
110721432: 50S ribosomal protein L19, chloroplastic-like [K02884]
110727522: 50S ribosomal protein L19-2, chloroplastic-like [K02884]
110730314: 50S ribosomal protein L19, chloroplastic-like [K02884]
110732403: 50S ribosomal protein L19, chloroplastic-like [K02884]
110689789: 60S ribosomal protein L19-3-like [K02885]
110691678: 60S ribosomal protein L19-3-like [K02885]
110705894: 60S ribosomal protein L19-3-like [K02885]
110708714: 60S ribosomal protein L19-1-like [K02885]
110727939: 60S ribosomal protein L19-3-like [K02885]
110736816: 60S ribosomal protein L19-1-like [K02885]
110739077: 60S ribosomal protein L19-3-like [K02885]
110711058: uncharacterized protein LOC110711058 [K02886]
rpl2 (32958984): ribosomal protein L2 [K02886]
rpl2 (32959048): ribosomal protein L2 [K02886]
110708519: uncharacterized protein LOC110708519 [K02887]
110737013: uncharacterized protein LOC110737013 [K02887]
rpl20 (32958966): ribosomal protein L20 [K02887]
110684263: 50S ribosomal protein L21, mitochondrial-like [K02888]
110689618: 50S ribosomal protein L21, mitochondrial-like [K02888]
110714234: 50S ribosomal protein L21, chloroplastic-like [K02888]
110731672: 50S ribosomal protein L21, chloroplastic-like [K02888]
110734748: 50S ribosomal protein L21, mitochondrial-like isoform X1 [K02888]
110689192: 60S ribosomal protein L21-1 [K02889]
110734498: 60S ribosomal protein L21-1 [K02889]
110691867: 54S ribosomal protein L22, mitochondrial-like [K02890]
110701921: 54S ribosomal protein L22, mitochondrial-like [K02890]
rpl22 (32958982): ribosomal protein L22 [K02890]
110696549: 60S ribosomal protein L22-3 [K02891]
110696558: 60S ribosomal protein L22-3 [K02891]
110713149: 60S ribosomal protein L22-3 [K02891]
110713152: 60S ribosomal protein L22-3 [K02891]
110682211: uncharacterized protein LOC110682211 [K02892]
110717831: uncharacterized protein LOC110717831 [K02892]
110691875: 60S ribosomal protein L23A [K02893]
110691939: 50S ribosomal protein L23, chloroplastic-like isoform X1 [K02893]
110695759: 60S ribosomal protein L23A [K02893]
110701932: 60S ribosomal protein L23A [K02893]
110701989: 50S ribosomal protein L23, chloroplastic-like [K02893]
110711678: 60S ribosomal protein L23A [K02893]
110714075: 60S ribosomal protein L23A [K02893]
110714856: 60S ribosomal protein L23A-like [K02893]
110689720: 60S ribosomal protein L23 [K02894]
110692923: 60S ribosomal protein L23 [K02894]
110697253: 60S ribosomal protein L23 [K02894]
110728004: 60S ribosomal protein L23 [K02894]
110728753: 60S ribosomal protein L23-like [K02894]
110693148: 50S ribosomal protein L24, chloroplastic [K02895]
110720103: 50S ribosomal protein L24, chloroplastic-like [K02895]
110730664: uncharacterized protein LOC110730664 [K02895]
110735095: uncharacterized protein LOC110735095 [K02895]
110697076: 60S ribosomal protein L24 [K02896]
110699599: probable ribosome biogenesis protein RLP24 [K02896]
110702491: 60S ribosomal protein L24-like [K02896]
110719490: 60S ribosomal protein L24 [K02896]
110729679: 60S ribosomal protein L24-like [K02896]
110738130: probable ribosome biogenesis protein RLP24 [K02896]
110682264: uncharacterized protein LOC110682264 [K02897]
110691038: uncharacterized protein LOC110691038 [K02897]
110717780: uncharacterized protein LOC110717780 [K02897]
110719603: uncharacterized protein LOC110719603 [K02897]
110682431: 60S ribosomal protein L26-1 [K02898]
110699331: 60S ribosomal protein L26-2-like [K02898]
110717063: 60S ribosomal protein L26-1 [K02898]
110733490: 60S ribosomal protein L26-2-like [K02898]
110681934: 50S ribosomal protein L27, chloroplastic-like [K02899]
110695096: 50S ribosomal protein L27, chloroplastic [K02899]
110730310: uncharacterized protein LOC110730310 [K02899]
110732406: uncharacterized protein LOC110732406 [K02899]
110709319: 60S ribosomal protein L27a-3-like [K02900]
110712382: 60S ribosomal protein L27a-3-like [K02900]
110732975: 60S ribosomal protein L27a-3-like [K02900]
110732979: 60S ribosomal protein L27a-3-like [K02900]
110732983: 60S ribosomal protein L27a-3-like [K02900]
110734231: 60S ribosomal protein L27a-3-like [K02900]
110696805: 60S ribosomal protein L27-1-like [K02901]
110697563: 60S ribosomal protein L27-2-like [K02901]
110702718: 60S ribosomal protein L27-2-like [K02901]
110722197: 60S ribosomal protein L27-2-like [K02901]
110689393: 50S ribosomal protein L28, chloroplastic-like [K02902]
110716825: 39S ribosomal protein L28, mitochondrial [K02902]
110717427: 50S ribosomal protein L28, chloroplastic [K02902]
110699579: 60S ribosomal protein L28-1-like [K02903]
110738150: 60S ribosomal protein L28-1-like [K02903]
110682219: 50S ribosomal protein L29, chloroplastic [K02904]
110717732: 50S ribosomal protein L29, chloroplastic-like [K02904]
110697209: 60S ribosomal protein L29-1-like [K02905]
110738061: 60S ribosomal protein L29-1-like [K02905]
110720427: 50S ribosomal protein L3, chloroplastic [K02906]
110730080: 50S ribosomal protein L3-2, chloroplastic-like [K02906]
110732644: 50S ribosomal protein L3-2, chloroplastic-like [K02906]
110683499: 60S ribosomal protein L30 [K02908]
110688230: 60S ribosomal protein L30 [K02908]
110702234: 50S ribosomal protein L31, chloroplastic [K02909]
110724792: 50S ribosomal protein L31, chloroplastic-like [K02909]
110701258: 60S ribosomal protein L31-like [K02910]
110736584: 60S ribosomal protein L31 [K02910]
110718352: uncharacterized protein LOC110718352 [K02911]
110727138: uncharacterized protein LOC110727138 [K02911]
110737142: uncharacterized protein LOC110737142 [K02911]
rpl32 (32958992): ribosomal protein L32 [K02911]
110688828: 60S ribosomal protein L32-1 [K02912]
110715780: 60S ribosomal protein L32-1 [K02912]
110719573: 60S ribosomal protein L32-1 [K02912]
110719574: 60S ribosomal protein L32-1 isoform X1 [K02912]
110719575: 60S ribosomal protein L32-1-like [K02912]
110721873: 60S ribosomal protein L32-2-like [K02912]
110721876: 60S ribosomal protein L32-1 [K02912]
110721877: 60S ribosomal protein L32-1 [K02912]
110709072: uncharacterized protein LOC110709072 [K02913]
rpl33 (32958964): ribosomal protein L33 [K02913]
110684340: uncharacterized protein LOC110684340 [K02914]
110715028: 50S ribosomal protein L34, chloroplastic [K02914]
110719876: uncharacterized protein LOC110719876 [K02914]
110730572: 50S ribosomal protein L34, chloroplastic-like [K02914]
110690383: 60S ribosomal protein L34 [K02915]
110700591: 60S ribosomal protein L34-like [K02915]
110712497: 60S ribosomal protein L34 [K02915]
110726458: 60S ribosomal protein L34-like [K02915]
110715734: 50S ribosomal protein L35, chloroplastic-like [K02916]
110721895: 50S ribosomal protein L35, chloroplastic [K02916]
110691519: 60S ribosomal protein L35a-3 [K02917]
110699217: 60S ribosomal protein L35a-3 [K02917]
110707300: 60S ribosomal protein L35a-3 [K02917]
110720642: 60S ribosomal protein L35a-3-like [K02917]
110721093: 60S ribosomal protein L35a-3-like [K02917]
110733388: 60S ribosomal protein L35a-3 [K02917]
110690290: 60S ribosomal protein L35 [K02918]
110690317: 60S ribosomal protein L35 [K02918]
110691164: uncharacterized protein LOC110691164 [K02918]
110728784: 60S ribosomal protein L35 isoform X1 [K02918]
110728787: 60S ribosomal protein L35 [K02918]
110728790: 60S ribosomal protein L35 [K02918]
110707952: uncharacterized protein LOC110707952 [K02919]
rpl36 (32958976): ribosomal protein L36 [K02919]
110697043: 60S ribosomal protein L36-2-like [K02920]
110708521: 60S ribosomal protein L36-2-like [K02920]
110729642: 60S ribosomal protein L36-2-like [K02920]
110737012: 60S ribosomal protein L36-2-like [K02920]
110720479: 60S ribosomal protein L37a [K02921]
110721563: 60S ribosomal protein L37a [K02921]
110687024: 60S ribosomal protein L37-like [K02922]
110698762: 60S ribosomal protein L37-3-like [K02922]
110701706: 60S ribosomal protein L37-3-like [K02922]
110703361: 60S ribosomal protein L37-3 [K02922]
110715848: 60S ribosomal protein L37-3 [K02922]
110721852: 60S ribosomal protein L37-3 [K02922]
110701065: 60S ribosomal protein L38 [K02923]
110736394: 60S ribosomal protein L38 [K02923]
110738771: 60S ribosomal protein L38-like isoform X1 [K02923]
110705787: 60S ribosomal protein L39-3 [K02924]
110733647: 60S ribosomal protein L39-3 [K02924]
110682057: 60S ribosomal protein L3 [K02925]
110695217: 60S ribosomal protein L3-like [K02925]
110683423: 50S ribosomal protein L4, chloroplastic isoform X1 [K02926]
110687744: uncharacterized protein LOC110687744 [K02926]
110688298: 50S ribosomal protein L4, chloroplastic-like [K02926]
110728146: uncharacterized protein LOC110728146 [K02926]
110693626: ubiquitin-like [K02927]
110699220: ubiquitin-like [K02927]
110728100: ubiquitin-60S ribosomal protein L40-like [K02927]
110729690: ubiquitin-60S ribosomal protein L40 [K02927]
110729709: ubiquitin-like [K02927]
110730986: ubiquitin-like [K02927]
110730987: ubiquitin-60S ribosomal protein L40 [K02927]
110733391: ubiquitin-like [K02927]
110738873: ubiquitin-60S ribosomal protein L40-like [K02927]
110687905: 60S ribosomal protein L44-like [K02929]
110696290: 60S ribosomal protein L44-like [K02929]
110710322: 60S ribosomal protein L44 [K02929]
110726807: 60S ribosomal protein L44-like [K02929]
110689118: 60S ribosomal protein L4-like [K02930]
110694494: 60S ribosomal protein L4-like isoform X1 [K02930]
110734966: 60S ribosomal protein L4-like [K02930]
110739186: 60S ribosomal protein L4-like [K02930]
110714167: 50S ribosomal protein L5, chloroplastic [K02931]
110731577: 50S ribosomal protein L5, chloroplastic-like [K02931]
110690882: 60S ribosomal protein L5-like [K02932]
110692304: 60S ribosomal protein L5 [K02932]
110700247: 60S ribosomal protein L5-like [K02932]
110727502: 60S ribosomal protein L5-like [K02932]
110686617: uncharacterized protein LOC110686617 [K02933]
110695739: uncharacterized protein LOC110695739 [K02933]
110700780: uncharacterized protein LOC110700780 [K02933]
110700883: uncharacterized protein LOC110700883 [K02933]
110711888: 50S ribosomal protein L6, chloroplastic-like [K02933]
110726368: uncharacterized protein LOC110726368 isoform X1 [K02933]
110740290: 50S ribosomal protein L6, chloroplastic [K02933]
110691403: 60S ribosomal protein L6-like [K02934]
110702388: 60S ribosomal protein L6-like [K02934]
110705526: 60S ribosomal protein L6-like [K02934]
110705656: 60S ribosomal protein L6-like [K02934]
110734559: 60S ribosomal protein L6-like [K02934]
110740245: 60S ribosomal protein L6 [K02934]
110686634: 50S ribosomal protein L12, chloroplastic-like [K02935]
110687988: uncharacterized protein LOC110687988 [K02935]
110691923: uncharacterized protein LOC110691923 [K02935]
110700387: 50S ribosomal protein L12, chloroplastic-like [K02935]
110701981: uncharacterized protein LOC110701981 [K02935]
110714442: uncharacterized protein LOC110714442 [K02935]
110726669: uncharacterized protein LOC110726669 [K02935]
110729259: 50S ribosomal protein L12, chloroplastic-like [K02935]
110731461: uncharacterized protein LOC110731461 [K02935]
110737916: 50S ribosomal protein L12, chloroplastic [K02935]
110720477: 60S ribosomal protein L7a-2 [K02936]
110721564: 60S ribosomal protein L7a-2-like isoform X1 [K02936]
110705362: 60S ribosomal protein L7-2 [K02937]
110706979: 60S ribosomal protein L7-1-like [K02937]
110710178: 60S ribosomal protein L7-3-like [K02937]
110735473: 60S ribosomal protein L7-1-like [K02937]
110735488: 60S ribosomal protein L7-1-like [K02937]
110685005: 60S ribosomal protein L8-1 [K02938]
110739996: 60S ribosomal protein L8-1 [K02938]
110691777: 50S ribosomal protein L9, chloroplastic [K02939]
110694227: uncharacterized protein LOC110694227 [K02939]
110718423: uncharacterized protein LOC110718423 [K02939]
110730869: 50S ribosomal protein L9, chloroplastic-like [K02939]
110711835: 60S ribosomal protein L9-like [K02940]
110716476: 60S ribosomal protein L9-like [K02940]
110718794: 60S ribosomal protein L9-like [K02940]
110740291: 60S ribosomal protein L9-like [K02940]
110683435: 60S acidic ribosomal protein P0-like [K02941]
110683438: 60S acidic ribosomal protein P0-like [K02941]
110687634: 60S acidic ribosomal protein P0-like [K02941]
110688287: 60S acidic ribosomal protein P0-3-like [K02941]
110699253: 60S acidic ribosomal protein P0-like [K02941]
110733418: 60S acidic ribosomal protein P0-like [K02941]
110704152: 60S acidic ribosomal protein P3-like [K02942]
110713984: 60S acidic ribosomal protein P1-like [K02942]
110731653: 60S acidic ribosomal protein P1-like [K02942]
110735650: 60S acidic ribosomal protein P3-like [K02942]
110684281: 60S acidic ribosomal protein P2-4-like [K02943]
110689635: 60S acidic ribosomal protein P2-2-like [K02943]
110695774: 60S acidic ribosomal protein P2A-like [K02943]
110729343: 60S acidic ribosomal protein P2A-like [K02943]
110685921: uncharacterized protein LOC110685921 isoform X1 [K02945]
110685922: uncharacterized protein LOC110685922 isoform X1 [K02945]
110717537: 30S ribosomal protein S1, chloroplastic [K02945]
110722084: 30S ribosomal protein S1, chloroplastic [K02945]
110725751: uncharacterized protein LOC110725751 isoform X1 [K02945]
110705938: 30S ribosomal protein S10 alpha, chloroplastic-like [K02946]
110706965: 30S ribosomal protein S10 alpha, chloroplastic [K02946]
110735477: 30S ribosomal protein S10 alpha, chloroplastic-like [K02946]
110735482: 30S ribosomal protein S10 alpha, chloroplastic-like [K02946]
110690681: 40S ribosomal protein S10-3-like [K02947]
110719571: 40S ribosomal protein S10-1-like [K02947]
110731194: 40S ribosomal protein S10-1-like [K02947]
110694452: probable ribosomal protein S11, mitochondrial [K02948]
110712661: probable ribosomal protein S11, mitochondrial [K02948]
rps11 (32958975): ribosomal protein S11 [K02948]
110705599: 40S ribosomal protein S11-like [K02949]
110708069: 40S ribosomal protein S11-like [K02949]
110711377: 40S ribosomal protein S11-3 [K02949]
110715556: 40S ribosomal protein S11-3-like [K02949]
110733633: 40S ribosomal protein S11-like [K02949]
rps12 (32958967): ribosomal protein S12 [K02950]
rps12 (32959010): ribosomal protein S12 [K02950]
rps12 (39331951): ribosomal protein S12 [K02950]
110702905: 40S ribosomal protein S12-like [K02951]
110702995: 40S ribosomal protein S12-like [K02951]
110728516: 40S ribosomal protein S12-like [K02951]
110728519: 40S ribosomal protein S12-like [K02951]
110697805: 30S ribosomal protein S13, chloroplastic-like [K02952]
110714360: 30S ribosomal protein S13, chloroplastic [K02952]
110725317: 30S ribosomal protein S13, chloroplastic-like [K02952]
rps13 (39331930): ribosomal protein S13 [K02952]
110683722: 40S ribosomal protein S13 [K02953]
110695673: 40S ribosomal protein S13-like [K02953]
110710199: 40S ribosomal protein S13 [K02953]
110729900: 40S ribosomal protein S13-like [K02953]
110696130: uncharacterized protein LOC110696130 [K02954]
110728626: uncharacterized protein LOC110728626 [K02954]
rps14 (32959023): ribosomal protein S14 [K02954]
110729717: 40S ribosomal protein S14-2 [K02955]
110730984: 40S ribosomal protein S14-2 [K02955]
rps15 (32959001): ribosomal protein S15 [K02956]
110684107: 40S ribosomal protein S15a-1-like [K02957]
110688472: 40S ribosomal protein S15a-1-like [K02957]
110698819: 40S ribosomal protein S15a-1 [K02957]
110708652: 40S ribosomal protein S15a-5-like [K02957]
110735377: 40S ribosomal protein S15a-1 [K02957]
110736888: 40S ribosomal protein S15a-5-like [K02957]
110728934: 40S ribosomal protein S15-4-like [K02958]
110734401: 40S ribosomal protein S15 [K02958]
110681873: 30S ribosomal protein S16-2, chloroplastic/mitochondrial-like [K02959]
110695044: 30S ribosomal protein S16-2, chloroplastic/mitochondrial-like [K02959]
rps16 (32958923): ribosomal protein S16 [K02959]
110686731: 40S ribosomal protein S16-like [K02960]
110691521: 40S ribosomal protein S16 [K02960]
110700479: 40S ribosomal protein S16-like [K02960]
110707302: 40S ribosomal protein S16-like [K02960]
110689501: uncharacterized protein LOC110689501 [K02961]
110698782: 30S ribosomal protein S17, chloroplastic-like [K02961]
110703376: 30S ribosomal protein S17, chloroplastic-like [K02961]
110718166: uncharacterized protein LOC110718166 [K02961]
110695712: 40S ribosomal protein S17-like [K02962]
110697493: 40S ribosomal protein S17-like [K02962]
110730107: 40S ribosomal protein S17-like [K02962]
110737430: 40S ribosomal protein S17-like [K02962]
rps18 (32958965): ribosomal protein S18 [K02963]
110714091: 40S ribosomal protein S18-like [K02964]
110721438: 40S ribosomal protein S18 [K02964]
rps19 (32958983): ribosomal protein S19 [K02965]
110700676: 40S ribosomal protein S19-1 [K02966]
110726365: 40S ribosomal protein S19-1 [K02966]
110730677: 40S ribosomal protein S19-1-like [K02966]
110735113: 40S ribosomal protein S19-1-like [K02966]
110683800: ribosomal protein S2, mitochondrial-like [K02967]
110710332: ribosomal protein S2, mitochondrial-like [K02967]
rps2 (32958930): ribosomal protein S2 [K02967]
110686965: 30S ribosomal protein S20, chloroplastic [K02968]
110737694: 30S ribosomal protein S20, chloroplastic-like [K02968]
110692637: 40S ribosomal protein S20-2 [K02969]
110697189: 40S ribosomal protein S20-2-like [K02969]
110712450: uncharacterized protein LOC110712450 [K02970]
110699369: 40S ribosomal protein S21-like [K02971]
110733530: 40S ribosomal protein S21-like [K02971]
110683706: 40S ribosomal protein S23 [K02973]
110683707: 40S ribosomal protein S23 [K02973]
110691908: 40S ribosomal protein S23-2 [K02973]
110694478: 40S ribosomal protein S23 [K02973]
110707979: 40S ribosomal protein S23-2 [K02973]
110708398: 40S ribosomal protein S23 [K02973]
110710281: 40S ribosomal protein S23 [K02973]
110710364: 40S ribosomal protein S23 [K02973]
110711290: uncharacterized protein LOC110711290 [K02973]
110711851: 40S ribosomal protein S23 [K02973]
110711861: 40S ribosomal protein S23 isoform X1 [K02973]
110712477: 40S ribosomal protein S23-2 [K02973]
110712681: 40S ribosomal protein S23-2 [K02973]
110714836: 40S ribosomal protein S23-2 [K02973]
110715939: 40S ribosomal protein S23-2-like [K02973]
110719313: 40S ribosomal protein S23-2 [K02973]
110721262: 40S ribosomal protein S23-2 [K02973]
110734368: 40S ribosomal protein S23-2 [K02973]
110737452: 40S ribosomal protein S23-2 [K02973]
110737905: 40S ribosomal protein S23-2 [K02973]
110738409: 40S ribosomal protein S23-2 [K02973]
110740142: 40S ribosomal protein S23-2 [K02973]
110699648: 40S ribosomal protein S24-1 [K02974]
110727481: 40S ribosomal protein S24-1 [K02974]
110729019: 40S ribosomal protein S24-1 [K02974]
110731821: 40S ribosomal protein S24-1 [K02974]
110698443: 40S ribosomal protein S25 [K02975]
110705113: 40S ribosomal protein S25-like [K02975]
110690663: 40S ribosomal protein S26-1-like [K02976]
110704473: 40S ribosomal protein S26-1-like [K02976]
110723182: 40S ribosomal protein S26-1-like [K02976]
110731046: 40S ribosomal protein S26-1-like [K02976]
110696482: ubiquitin-40S ribosomal protein S27a [K02977]
110699662: ubiquitin-40S ribosomal protein S27a [K02977]
110704200: ubiquitin-40S ribosomal protein S27a [K02977]
110731830: ubiquitin-40S ribosomal protein S27a [K02977]
110734224: ubiquitin-40S ribosomal protein S27a-like [K02977]
110702680: 40S ribosomal protein S27-2 [K02978]
110722573: 40S ribosomal protein S27-2-like [K02978]
110727175: 40S ribosomal protein S27-2 [K02978]
110732219: 40S ribosomal protein S27-2-like [K02978]
110685359: 40S ribosomal protein S28-like [K02979]
110696581: 40S ribosomal protein S28 [K02979]
110714195: 40S ribosomal protein S28-2-like [K02979]
110732041: 40S ribosomal protein S28-2 [K02979]
110715499: 40S ribosomal protein S29 [K02980]
110718950: 40S ribosomal protein S29 [K02980]
110727466: 40S ribosomal protein S29 [K02980]
110727467: 40S ribosomal protein S29 [K02980]
110729002: 40S ribosomal protein S29 [K02980]
110729003: 40S ribosomal protein S29 [K02980]
110691488: 40S ribosomal protein S2-4-like [K02981]
110707269: 40S ribosomal protein S2-4-like [K02981]
rps3 (32958981): ribosomal protein S3 [K02982]
rps3 (39331949): ribosomal protein S3 [K02982]
110717658: 40S ribosomal protein S30 [K02983]
110718306: 40S ribosomal protein S30 [K02983]
110737152: 40S ribosomal protein S30 [K02983]
110738637: 40S ribosomal protein S30 [K02983]
110690707: 40S ribosomal protein S3a [K02984]
110692136: 40S ribosomal protein S3a-like [K02984]
110692210: 40S ribosomal protein S3a-like [K02984]
110701097: 40S ribosomal protein S3a [K02984]
110683001: 40S ribosomal protein S3-3-like [K02985]
110683190: 40S ribosomal protein S3-3-like [K02985]
110688826: 40S ribosomal protein S3-3-like [K02985]
110715713: 40S ribosomal protein S3-3-like [K02985]
110716185: uncharacterized protein LOC110716185 isoform X1 [K02985]
110703540: uncharacterized protein LOC110703540 [K02986]
110740201: uncharacterized protein LOC110740201 [K02986]
rps4 (32959024): ribosomal protein S4 [K02986]
rps4 (39331936): ribosomal protein S4 [K02986]
110699644: 40S ribosomal protein S4-3 [K02987]
110710707: 40S ribosomal protein S4-3-like [K02987]
110731816: 40S ribosomal protein S4-3 [K02987]
110693634: 30S ribosomal protein S5, chloroplastic [K02988]
110700255: uncharacterized protein LOC110700255 [K02988]
110706926: 30S ribosomal protein S5, chloroplastic-like [K02988]
110727508: uncharacterized protein LOC110727508 [K02988]
110692941: 40S ribosomal protein S5-like [K02989]
110704795: 40S ribosomal protein S5 [K02989]
110713442: 40S ribosomal protein S5-like [K02989]
110727361: 40S ribosomal protein S5-like [K02989]
110686031: uncharacterized protein LOC110686031 [K02990]
110708364: uncharacterized protein LOC110708364 [K02990]
110722726: 30S ribosomal protein S6 alpha, chloroplastic-like [K02990]
110732257: 30S ribosomal protein S6 alpha, chloroplastic-like [K02990]
110737157: uncharacterized protein LOC110737157 [K02990]
110739538: uncharacterized protein LOC110739538 [K02990]
110706618: 40S ribosomal protein S6 [K02991]
110709665: 40S ribosomal protein S6-1 [K02991]
rps7 (32958987): ribosomal protein S7 [K02992]
rps7 (32959046): ribosomal protein S7 [K02992]
rps7 (39331975): ribosomal protein S7 [K02992]
110720394: 40S ribosomal protein S7-like [K02993]
110728216: 40S ribosomal protein S7-like [K02993]
rps8 (32958978): ribosomal protein S8 [K02994]
110686897: 40S ribosomal protein S8 [K02995]
110705961: 40S ribosomal protein S8-like [K02995]
110723969: 40S ribosomal protein S8-like [K02995]
110737769: 40S ribosomal protein S8 [K02995]
110683715: 28S ribosomal protein S9, mitochondrial-like [K02996]
110686397: 30S ribosomal protein S9, chloroplastic-like [K02996]
110690124: 30S ribosomal protein S9, chloroplastic [K02996]
110710196: 28S ribosomal protein S9, mitochondrial-like [K02996]
110690411: 40S ribosomal protein S9-2 [K02997]
110690568: 40S ribosomal protein S9-2 [K02997]
110712288: 40S ribosomal protein S9-2-like [K02997]
110728597: 40S ribosomal protein S9-2 [K02997]
110684426: 40S ribosomal protein SA-like [K02998]
110688043: 40S ribosomal protein SA-like [K02998]
110705384: 40S ribosomal protein Sa-2-like [K02998]
110710295: 40S ribosomal protein Sa-2-like [K02998]
110694108: guanine nucleotide-binding protein subunit beta-like protein [K14753]
110702979: guanine nucleotide-binding protein subunit beta-like protein [K14753]
110702594: peptidyl-tRNA hydrolase ICT1, mitochondrial-like [K15033; EC 3.1.1.29]
110706355: uncharacterized protein LOC110706355 [K17402]
110684203: uncharacterized protein LOC110684203 [K17408]
110684663: uncharacterized protein LOC110684663 [K17408]
110697567: uncharacterized protein LOC110697567 [K17411]
110715233: uncharacterized protein LOC110715233 [K17411]
110738823: uncharacterized protein LOC110738823 [K17411]
110713514: uncharacterized protein LOC110713514 isoform X1 [K17413]
110734744: uncharacterized protein LOC110734744 [K17413]
110708396: 39S ribosomal protein L41-A, mitochondrial-like [K17422]
110734300: 39S ribosomal protein L41-A, mitochondrial-like [K17422]
110735292: 39S ribosomal protein L41-A, mitochondrial-like isoform X1 [K17422]
110717733: 54S ribosomal protein L51, mitochondrial-like [K17424]
110738740: 54S ribosomal protein L51, mitochondrial-like [K17424]
110708590: 39S ribosomal protein L45, mitochondrial-like [K17426]
110736948: 39S ribosomal protein L45, mitochondrial [K17426]
110682001: 39S ribosomal protein L46, mitochondrial-like isoform X1 [K17427]
110695167: 39S ribosomal protein L46, mitochondrial-like isoform X1 [K17427]
110689679: 39S ribosomal protein L47, mitochondrial-like [K17428]
110728047: 39S ribosomal protein L47, mitochondrial-like [K17428]
110688698: uncharacterized protein LOC110688698 [K17434]
110690024: uncharacterized protein LOC110690024 [K17434]
110703641: 54S ribosomal protein L37, mitochondrial-like [K17435]
110721643: 54S ribosomal protein L37, mitochondrial-like [K17435]
110724819: 30S ribosomal protein 3, chloroplastic-like [K19032]
110728192: 30S ribosomal protein 3, chloroplastic [K19032]
110699259: 30S ribosomal protein S31, chloroplastic-like [K19033]
110705185: 30S ribosomal protein S31, mitochondrial-like [K19033]
110718867: 30S ribosomal protein S31, mitochondrial-like [K19033]
110733424: 30S ribosomal protein S31, chloroplastic [K19033]
110711492: 50S ribosomal protein 5 alpha, chloroplastic-like [K19034]
110714864: 50S ribosomal protein 5 alpha, chloroplastic-like [K19034]
110688756: 50S ribosomal protein 6, chloroplastic-like [K19035]
110719967: 50S ribosomal protein 6, chloroplastic-like [K19035]
E2298_mgr03 (39331967): mitochondrial 18S/15S ribosomal RNA [K26193]
E2298_mgr01 (39331943): mitochondrial 26S/21S ribosomal RNA [K26194]
rrn16 (32959005): chloroplast 16S ribosomal RNA [K26195]
rrn16 (32959032): chloroplast 16S ribosomal RNA [K26195]
rrn23 (32958990): chloroplast 23S ribosomal RNA [K26196]
rrn23 (32959043): chloroplast 23S ribosomal RNA [K26196]
110711746: uncharacterized protein LOC110711746 [K27351]
110714733: uncharacterized protein LOC110714733 [K27351]
E2298_mgr02 (39331968): mitochondrial 5S ribosomal RNA [K28346]
rrn5 (32959035): chloroplast 5S ribosomal RNA [K28351]
rrn5 (32959041): chloroplast 5S ribosomal RNA [K28351]
